Pathway: Fanconi anemia pathway - Kwoniella dendrophila
KEGG pathway kep03460
Organism: Kwoniella dendrophila (Eukaryotes > Fungi > Basidiomycetes > Tremellomycetes)
Projected from a reference pathway through KEGG orthologs, so not all of it need apply to this organism.
Class: Genetic Information Processing > Replication and repair

Interactions and regulation (reference wiring, genes placed by orthology)
* L201_006681 activates L201_005598.
* The complex of L201_000214/L201_000991 + L201_005550 + L201_001823 binds L201_003689/L201_004953.
* L201_007743 activates L201_004119.
* L201_007743 activates L201_000935/L201_007314.
* L201_001366 activates the complex of L201_005775 + L201_001174.

Genes
* L201_004891 (91095561): DNA polymerase zeta [K02350; EC 2.7.7.7]
* L201_001823 (91092495): DNA topoisomerase III [K03165; EC 5.6.2.1]
* L201_005672 (91096342): DNA polymerase eta [K03509; EC 2.7.7.7]
* L201_004084 (91094754): DNA polymerase kappa [K03511; EC 2.7.7.7]
* L201_000935 (91091607): DNA repair protein RAD51 [K04482]
* L201_007314 (91097983): DNA repair protein RAD51 [K04482]
* L201_005598 (91096268): serine/threonine-protein kinase ATR [K06640; EC 2.7.11.1]
* L201_003689 (91094359): replication factor A1 [K07466]
* L201_005775 (91096445): DNA mismatch repair protein MLH1 [K08734]
* L201_007743 (91098411): breast cancer 2 susceptibility protein [K08775]
* L201_004810 (91095480): crossover junction endonuclease MUS81 [K08991; EC 3.1.22.-]
* L201_004953 (91095623): replication factor A3 [K10740]
* L201_002401 (91093073): DNA excision repair protein ERCC-4 [K10848; EC 3.1.-.-]
* L201_001174 (91091846): DNA mismatch repair protein PMS2 [K10858]
* L201_004119 (91094789): RAD51-like protein 2 [K10870]
* L201_000214 (91090886): bloom syndrome protein [K10901; EC 5.6.2.4]
* L201_000991 (91091663): bloom syndrome protein [K10901; EC 5.6.2.4]
* L201_005550 (91096220): RecQ-mediated genome instability protein 1 [K10990]
* L201_006681 (91097350): telomere length regulation protein [K11137]
* L201_003237 (91093907): WD repeat-containing protein 48 [K15361]
* L201_001366 (91092038): fanconi-associated nuclease 1 [K15363; EC 3.1.21.-, 3.1.4.1]
